A KEGG organism pathway
Organism: Parus major (Great Tit) (Eukaryotes > Animals > Birds > Passeriformes)
Genes are placed on KEGG's reference pathway by orthology. The organism may not use every step.

Genes
* CXADR (107209041): coxsackievirus and adenovirus receptor [K06788]
* CD80 (107210846): T-lymphocyte activation antigen CD80 isoform X1 [K05412]
* CD86 (107211329): T-lymphocyte activation antigen CD86 isoform X1 [K05413]

The pathway described above: Virion - Adenovirus - Parus major (Great Tit)
KEGG pathway pmaj03267
Class: Genetic Information Processing > Information processing in viruses
